Organism: Friedmanniella luteola. Proteins placed by automatic annotation (unreviewed entries).

Member: apolipoprotein N-acyltransferase (EC 2.3.1.269). Genes: lnt (SAMN04488543_2132, A0A1H1U0R8)
  N-terminal S-1,2-diacyl-sn-glyceryl-L-cysteinyl-[lipoprotein] + a glycerophospholipid = N-acyl-S-1,2-diacyl-sn-glyceryl-L-cysteinyl-[lipoprotein] + a 2-acyl-sn-glycero-3-phospholipid + H(+) [RHEA:48228]

Pathway: lipoprotein biosynthesis (N-acyl transfer) (protein modification) in Friedmanniella luteola.
